D-ribose degradation in Actinomadura physcomitrii

Class: Carbohydrate metabolism. Proteins placed by automatic annotation (unreviewed entries).

Sub-pathway: D-ribose 5-phosphate from beta-D-ribopyranose
Step 1 of 2: D-ribose pyranase (EC 5.4.99.62). Genes: rbsD (F8568_019955, A0A6I4M8X2)
  beta-D-ribopyranose = beta-D-ribofuranose [RHEA:25432]
Step 2 of 2: ribokinase (EC 2.7.1.15). Genes: rbsK (F8568_011570, A0A6I4M7P0), rbsK (F8568_019960, A0A6I4MJ25)
  D-ribose + ATP = D-ribose 5-phosphate + ADP + H(+) [RHEA:13697]
